Propanoate metabolism - Molossus molossus (Pallas's mastiff bat)
KEGG pathway mmf00640
Organism: Molossus molossus (Pallas's mastiff bat) (Eukaryotes > Animals > Mammals > Chiroptera)
Projected from a reference pathway through KEGG orthologs, so not all of it need apply to this organism.
Class: Metabolism > Carbohydrate metabolism

Propanoyl-CoA metabolism, propanoyl-CoA => succinyl-CoA (module M00741, complete in this genome)
Step 1: Propanoyl-CoA => (S)-Methylmalonyl-CoA. ATP + Propanoyl-CoA + HCO3- <=> ADP + Orthophosphate + (S)-Methylmalonyl-CoA (R01859, EC 6.4.1.3). Catalysed by propionyl-CoA carboxylase alpha subunit: PCCA (118623049); propionyl-CoA carboxylase beta subunit: PCCB (118633439).
Step 2: (S)-Methylmalonyl-CoA <=> (R)-Methylmalonyl-CoA. (R)-Methylmalonyl-CoA <=> (S)-Methylmalonyl-CoA (R02765, EC 5.1.99.1). Catalysed by methylmalonyl-CoA/ethylmalonyl-CoA epimerase: MCEE (118640844).
Step 3: (R)-Methylmalonyl-CoA <=> Succinyl-CoA (R00833, EC 5.4.99.2). Catalysed by methylmalonyl-CoA mutase: MMUT (118621557).

Malonate semialdehyde pathway, propanoyl-CoA => acetyl-CoA (module M00013, partly present)
Step 1: Propanoyl-CoA <=> Propenoyl-CoA. Electron-transferring flavoprotein + Propanoyl-CoA <=> Reduced electron-transferring flavoprotein + Propenoyl-CoA (R04432, EC 1.3.8.1). Catalysed by butyryl-CoA dehydrogenase: ACADS (118639868). Alternatively: Propanoyl-CoA + Oxygen <=> Propenoyl-CoA + Hydrogen peroxide (R12356, EC 1.3.3.6). Catalysed by acyl-CoA oxidase: ACOX1 (118634037), ACOX3 (118637030).
Step 2: Propenoyl-CoA <=> 3-Hydroxypropionyl-CoA. 3-Hydroxypropionyl-CoA <=> Propenoyl-CoA + H2O (R03045, EC 4.2.1.17). Catalysed by enoyl-CoA hydratase: ECHS1 (118632240); enoyl-CoA hydratase / 3-hydroxyacyl-CoA dehydrogenase / 3,2-trans-enoyl-CoA isomerase: EHHADH (118617797); enoyl-CoA hydratase / long-chain 3-hydroxyacyl-CoA dehydrogenase: HADHA (118630828).
Step 3: 3-Hydroxypropionyl-CoA => 3-Hydroxypropanoate. 3-Hydroxypropanoate + CoA <=> 3-Hydroxypropionyl-CoA + H2O (R03158, EC 3.1.2.4). Catalysed by 3-hydroxyisobutyryl-CoA hydrolase: HIBCH (118625104).
Step 4: 3-Hydroxypropanoate <=> 3-Oxopropanoate. Reaction R01608. No gene is listed for this step.
Step 5: 3-Oxopropanoate => Acetyl-CoA. 3-Oxopropanoate + CoA + NAD+ <=> Acetyl-CoA + CO2 + NADH + H+ (R00705, EC 1.2.1.18, 1.2.1.27). Catalysed by malonate-semialdehyde dehydrogenase (acetylating) / methylmalonate-semialdehyde dehydrogenase: ALDH6A1 (118639230). Alternatively: 3-Oxopropanoate + CoA + NADP+ <=> Acetyl-CoA + CO2 + NADPH + H+ (R00706, EC 1.2.1.18). Catalysed by malonate-semialdehyde dehydrogenase (acetylating) / methylmalonate-semialdehyde dehydrogenase: ALDH6A1.

Further reactions
- Propanoyl-CoA <=> Propionyladenylate. Propionyladenylate + CoA <=> AMP + Propanoyl-CoA (R00926, EC 6.2.1.1, 6.2.1.17). Catalysed by acetyl-CoA synthetase: ACSS2 (118618152), ACSS1 (118618957); propionyl-CoA synthetase: ACSS3 (118624511).
- Propionyladenylate <=> Propanoate. ATP + Propanoate <=> Diphosphate + Propionyladenylate (R01354, EC 6.2.1.1, 6.2.1.17). Catalysed by acetyl-CoA synthetase: ACSS2, ACSS1; propionyl-CoA synthetase: ACSS3.
- Thiamin diphosphate + 2-Oxobutanoate => 2-(alpha-Hydroxypropyl)thiamine diphosphate. 2-Oxobutanoate + Thiamin diphosphate <=> 2-(alpha-Hydroxypropyl)thiamine diphosphate + CO2 (R10996, EC 1.2.4.4). Catalysed by 2-oxoisovalerate dehydrogenase E1 component subunit alpha: BCKDHA (118639376); 2-oxoisovalerate dehydrogenase E1 component subunit beta: BCKDHB (118621763).
- 2-(alpha-Hydroxypropyl)thiamine diphosphate + Enzyme N6-(lipoyl)lysine <=> Enzyme N6-(S-propyldihydrolipoyl)lysine + Thiamin diphosphate (R10997, EC 1.2.4.4). Catalysed by 2-oxoisovalerate dehydrogenase E1 component subunit alpha: BCKDHA; 2-oxoisovalerate dehydrogenase E1 component subunit beta: BCKDHB.
- Enzyme N6-(S-propyldihydrolipoyl)lysine => Enzyme N6-(dihydrolipoyl)lysine + Propanoyl-CoA. Propanoyl-CoA + Enzyme N6-(dihydrolipoyl)lysine <=> CoA + Enzyme N6-(S-propyldihydrolipoyl)lysine (R10998, EC 2.3.1.168). Catalysed by 2-oxoisovalerate dehydrogenase E2 component (dihydrolipoyl transacylase): DBT (118637958).
- Enzyme N6-(dihydrolipoyl)lysine => Enzyme N6-(lipoyl)lysine. Enzyme N6-(dihydrolipoyl)lysine + NAD+ <=> Enzyme N6-(lipoyl)lysine + NADH + H+ (R07618, EC 1.8.1.4). Catalysed by dihydrolipoyl dehydrogenase: DLD (118620026).
- beta-Alanine <=> 3-Oxopropanoate. beta-Alanine + 2-Oxoglutarate <=> 3-Oxopropanoate + L-Glutamate (R00908, EC 2.6.1.19). Catalysed by 4-aminobutyrate aminotransferase / (S)-3-amino-2-methylpropionate transaminase: ABAT (118641793).
- Acetyl-CoA => Malonyl-CoA. ATP + Acetyl-CoA + HCO3- <=> ADP + Orthophosphate + Malonyl-CoA (R00742, EC 6.4.1.2). Catalysed by acetyl-CoA carboxylase / biotin carboxylase 2: ACACB (118639830); acetyl-CoA carboxylase / biotin carboxylase 1: ACACA (118633804).
- Malonyl-CoA => Acetyl-CoA. Malonyl-CoA <=> Acetyl-CoA + CO2 (R00233, EC 4.1.1.9). Catalysed by malonyl-CoA decarboxylase: MLYCD (118639492).
- (S)-Methylmalonyl-CoA => Propanoyl-CoA. (S)-Methylmalonyl-CoA <=> Propanoyl-CoA + CO2 (R00923, EC 4.1.1.-). Catalysed by ethylmalonyl-CoA/methylmalonyl-CoA decarboxylase: ECHDC1 (118621864).
- (S)-Methylmalonate semialdehyde => Propanoyl-CoA. (S)-Methylmalonate semialdehyde + CoA + NAD+ <=> Propanoyl-CoA + CO2 + NADH + H+ (R00935, EC 1.2.1.27). Catalysed by malonate-semialdehyde dehydrogenase (acetylating) / methylmalonate-semialdehyde dehydrogenase: ALDH6A1.
- Succinate <=> Succinyl-CoA. GTP + Succinate + CoA <=> GDP + Orthophosphate + Succinyl-CoA (R00432, EC 6.2.1.4). Catalysed by succinyl-CoA synthetase alpha subunit: SUCLG1 (118631015); succinyl-CoA synthetase beta subunit: SUCLG2 (118633010), SUCLA2 (118622537).
- 2-Hydroxybutanoic acid <=> 2-Oxobutanoate. 2-Hydroxybutanoic acid + NAD+ <=> 2-Oxobutanoate + NADH + H+ (R01000, EC 1.1.1.27). Catalysed by L-lactate dehydrogenase: 118617516, 118617622, 118633405, 118626558, 118627853, LDHA (118628060), 118628222, 118621274, 118615303, LDHB (118623570), 118630861, 118625357.

Modules complete in this genome
- Propanoyl-CoA metabolism, propanoyl-CoA => succinyl-CoA (M00741)
